Organism: Denitrovibrio acetiphilus DSM 12809, genome GCF_000025725.1 (Deferribacterota); 3 of 5 orthologous groups of one pathway present.

- XapA, Purine nucleoside phosphorylase (COG0005; EC 2.4.2.1): DACET_RS02405 (WP_013009819.1, 263 aa)
- Apt, Adenine/guanine phosphoribosyltransferases (COG0503; EC 2.4.2.7): DACET_RS10840 (WP_013011416.1, 179 aa)
- HptA, Hypoxanthine-guanine phosphoribosyltransferase (COG0634; EC 2.4.2.8): DACET_RS06500 (WP_013010589.1, 181 aa)
Not found in this genome: DeoD (COG0813), Hpt1 (COG2236)

Pathway or system: Purine salvage.
